# Chromatin organisation > post-translational histone modification > histone lysine methylation > COMPASS histone trimethylation complex > component WDR5

Organism: Calamus simplicifolius
Source: MapMan bin assignment (PLAZA 5.0)

Genes assigned to this bin (4):
CALSI_Maker00008343, CALSI_Maker00021254, CALSI_Maker00041662, CALSI_Maker00049928

Identifier: 12.3.3.1.3
Parent bin: Chromatin organisation > post-translational histone modification > histone lysine methylation > COMPASS histone trimethylation complex
